RNA biosynthesis > RNA polymerase III-dependent transcription > TFIIIe transcription factor complex > component NRPC16/RPC34
Glycine max, MapMan bin assignment (MapMan store resource 533)

Identifier: 15.4.5.2
Parent bin: RNA biosynthesis > RNA polymerase III-dependent transcription > TFIIIe transcription factor complex

Genes assigned to this bin (3):
- LOC100783276 (DNA-directed RNA polymerase III subunit RPC6)
- LOC100789276 (probable DNA-directed RNA polymerase III subunit RPC6)
- LOC100810279 (DNA-directed RNA polymerase III subunit RPC6)
